D-glycero-D-manno-heptose 7-phosphate biosynthesis in Arcobacter caeni

Class: Carbohydrate biosynthesis. Proteins placed by automatic annotation (unreviewed entries).

Sub-pathway: D-glycero-alpha-D-manno-heptose 7-phosphate and D-glycero-beta-D-manno-heptose 7-phosphate from sedoheptulose 7-phosphate
Step 1 of 1: D-sedoheptulose-7-phosphate isomerase (EC 5.3.1.28). Genes: gmhA (B0174_00960, A0A363D5V0)
  2 D-sedoheptulose 7-phosphate = D-glycero-alpha-D-manno-heptose 7-phosphate + D-glycero-beta-D-manno-heptose 7-phosphate [RHEA:27489]
